A KEGG organism pathway
Organism: Helcococcus ovis (Prokaryotes > Bacteria > other Bacillota > Helcococcus)
Derived from the reference map by orthology, which does not show that the pathway is active here.

## Genes
recJ (EQF90_003775): single-stranded-DNA-specific exonuclease RecJ [K07462; EC 3.1.-.-]
ssb (EQF90_000195): single-stranded DNA-binding protein [K03111]
recF (EQF90_000020): DNA replication/repair protein RecF [K03629]
recO (EQF90_007070): DNA repair protein RecO [K03584]
recR (EQF90_000215): recombination mediator RecR [K06187]
recA (EQF90_004050): recombinase RecA [K03553]
polA (EQF90_002645): DNA polymerase I [K02335; EC 2.7.7.7]
ruvA (EQF90_003750): Holliday junction branch migration protein RuvA [K03550]
ruvB (EQF90_003755): Holliday junction branch migration DNA helicase RuvB [K03551; EC 5.6.2.4]
ruvC (EQF90_003745): crossover junction endodeoxyribonuclease RuvC [K01159; EC 3.1.21.10]
EQF90_003350: ATP-dependent DNA helicase RecG [K03655; EC 5.6.2.4]
EQF90_004730: helix-turn-helix domain-containing protein [K03655; EC 5.6.2.4]
EQF90_007485: ATP-dependent RecD-like DNA helicase [K03581; EC 3.1.11.5]
EQF90_001960: DNA polymerase III subunit alpha [K02337; EC 2.7.7.7]
EQF90_004120: PolC-type DNA polymerase III [K03763; EC 2.7.7.7]
dnaN (EQF90_000010): DNA polymerase III subunit beta [K02338; EC 2.7.7.7]
dnaX (EQF90_000205): DNA polymerase III subunit gamma/tau [K02343; EC 2.7.7.7]
EQF90_007285: hypothetical protein [K02340; EC 2.7.7.7]
EQF90_000265: hypothetical protein [K02341; EC 2.7.7.7]
priA (EQF90_003570): primosomal protein N' [K04066; EC 5.6.2.4]

This pathway is Homologous recombination - Helcococcus ovis.
KEGG pathway hov03440
Class: Genetic Information Processing > Replication and repair
